7,8-dihydroneopterin triphosphate biosynthesis in Cupriavidus nantongensis

Class: Cofactor biosynthesis. Proteins placed by automatic annotation (unreviewed entries).

Sub-pathway: 7,8-dihydroneopterin triphosphate from GTP
Step 1 of 1: GTP cyclohydrolase I (EC 3.5.4.16). Genes: folE2 (A2G96_17300, A0A142JMN7), A2G96_28180 (A0A142JU91)
  GTP + H2O = 7,8-dihydroneopterin 3'-triphosphate + formate + H(+) [RHEA:17473]
